Organism: Brachypodium distachyon
Source: MapMan bin assignment (PLAZA 5.0)

Genes assigned to this bin (2):
- Bradi4g30460
- LOC104583834 (cytochrome c oxidase copper chaperone 2)

MapMan bin: Cellular respiration > oxidative phosphorylation > cytochrome c oxidase complex > accessory assembly components > component COX17
Identifier: 2.4.5.2.5
Parent bin: Cellular respiration > oxidative phosphorylation > cytochrome c oxidase complex > accessory assembly components
